Monoterpenoid biosynthesis - Vigna radiata (mung bean)
KEGG pathway vra00902
Organism: Vigna radiata (mung bean) (Eukaryotes > Plants > Eudicots > Pea family)
The steps and any description are KEGG's general ones. This genome's genes are matched to them by orthology.
Class: Metabolism > Metabolism of terpenoids and polyketides

Monoterpenoids (C10 terpenoids) are a group of terpenoids consisting of two isoprene units. They are derived from geranyl diphosphate (GPP). Most monoterpenoids are volatile oils with highly distinctive aromas and flavors, such as essential oils, turpentine, and oleoresins of coniferous plants. This map shows some examples. The monoterpene ketone l-menthone is specifically converted to l-menthol and d-neomenthol in mature peppermint leaves. The iridoids constitute a family of highly oxygenated monoterpenes, mixtures of which are present in many medicinal plants, such as valerian. They are derived from geraniol or nerol via oxidation of a terminal methyl group. The cyclopentane ring of loganin can itself be cleaved in a further P450-dependent step, leading to secologanin, which provides the carbon skeleton for many powerfully bioactive secondary metabolites of indole alkaloids.

Reactions
  (6E)-8-Hydroxygeraniol => (6E)-8-Oxogeranial. (6E)-8-Hydroxygeraniol + 2 NADP+ <=> (6E)-8-Oxogeranial + 2 NADPH + 2 H+ (R08499, EC 1.1.1.324). Catalysed by 8-hydroxygeraniol dehydrogenase: 106768996, 106769291, 106769396, 106776861, 106777707, 106777709.
  (-)-Menthone => (+)-Neomenthol. (+)-Neomenthol + NADP+ <=> (-)-Menthone + NADPH + H+ (R02548, EC 1.1.1.208). Catalysed by (+)-neomenthol dehydrogenase: 106753574, 106758397, 106759137, 106759138, 106759140, 106773220, 106773221, 106773222, 106773524, 106773603, 106773855, 106773907, 106779382, 111242474.
